# Protein modification > glycosylation > O-linked glycosylation > serine/threonine O-linked glycosylation

Organism: Beta vulgaris subsp. vulgaris
Source: MapMan bin assignment (MapMan store resource 534)

Protein modification > glycosylation > O-linked glycosylation > serine/threonine O-linked glycosylation > O-fucosyltransferase (SPY) (1):
bv7_158980_yopt

Protein modification > glycosylation > O-linked glycosylation > serine/threonine O-linked glycosylation > N-acetylglucosamine transferase (SEC) (2):
bv4_077080_cyco bv3_065310_ngym

Protein modification > glycosylation > O-linked glycosylation > serine/threonine O-linked glycosylation > O-fucosyltransferase (OFT1) (1):
bv4_089290_ntut

Protein modification > glycosylation > O-linked glycosylation > serine/threonine O-linked glycosylation > serine alpha-1,3-galactosyltransferase (SGT1) (1):
bv2_038000_yirr

Identifier: 18.1.2.2
Parent bin: Protein modification > glycosylation > O-linked glycosylation
Child terms with annotated genes: Protein modification > glycosylation > O-linked glycosylation > serine/threonine O-linked glycosylation > O-fucosyltransferase (SPY) (1); Protein modification > glycosylation > O-linked glycosylation > serine/threonine O-linked glycosylation > N-acetylglucosamine transferase (SEC) (2); Protein modification > glycosylation > O-linked glycosylation > serine/threonine O-linked glycosylation > O-fucosyltransferase (OFT1) (1); Protein modification > glycosylation > O-linked glycosylation > serine/threonine O-linked glycosylation > serine alpha-1,3-galactosyltransferase (SGT1) (1)
